One subsystem of EMBL GEMs Peptoniphilus urinimassiliensis Marseille P3195, a genome-scale metabolic model of Peptoniphilus urinimassiliensis Marseille P3195: 3 reactions and 1 gene.
The model file names no subsystems; reactions are grouped by the subsystem or pathway that their identifiers have in BiGG, VMH, KEGG or MetaCyc, so a group may be only a fragment of its pathway.

reaction | equation | compartment | EC | gene rule | PMID
Ornithine transacetylase | N2-Acetyl-L-ornithine + L-Glutamate <=> N-Acetyl-L-glutamate + L Ornithine | cytosol | 2.3.1.35 | - | -
L methionine R oxide reductase  trdrd | Reduced thioredoxin + L methionine R oxide => H2O + L-Methionine + Oxidized thioredoxin | cytosol | - | WP_077074243.1 | -
L methionine R oxide  H2O2 | Hydrogen peroxide + L-Methionine => H2O + L methionine R oxide | cytosol | - | WP_077074243.1 | -

Subsystem: Amino acids and related molecules